Pathway: Xylene degradation - Ralstonia mannitolilytica
KEGG pathway rmn00622
Organism: Ralstonia mannitolilytica (Prokaryotes > Bacteria > Betaproteobacteria > Ralstonia)
Projected from a reference pathway through KEGG orthologs, so not all of it need apply to this organism.
Only part of this genome's gene assignments is listed here.
Class: Metabolism > Xenobiotics biodegradation and metabolism

Benzoate degradation, benzoate => catechol / methylbenzoate => methylcatechol (module M00551, complete in this genome):
1. Benzoate => (1R,6S)-1,6-Dihydroxycyclohexa-2,4-diene-1-carboxylate. Benzoate + NADH + H+ + Oxygen <=> (1R,6S)-1,6-Dihydroxycyclohexa-2,4-diene-1-carboxylate + NAD+ (R05621, EC 1.14.12.10). Catalysed by benzoate/toluate 1,2-dioxygenase subunit alpha: TK49_11680; benzoate/toluate 1,2-dioxygenase subunit beta: TK49_11675; benzoate/toluate 1,2-dioxygenase reductase component: TK49_11670.
2. (1R,6S)-1,6-Dihydroxycyclohexa-2,4-diene-1-carboxylate => Catechol. (1R,6S)-1,6-Dihydroxycyclohexa-2,4-diene-1-carboxylate + NAD+ <=> Catechol + NADH + CO2 + H+ (R00813, EC 1.3.1.25). Catalysed by dihydroxycyclohexadiene carboxylate dehydrogenase: benD (TK49_11665).
3. New starting compound: Toluate => cis-1,2-Dihydroxy-4-methylcyclohexa-3,5-diene-1-carboxylate. Toluate + Oxygen + NADH + H+ <=> cis-1,2-Dihydroxy-4-methylcyclohexa-3,5-diene-1-carboxylate + NAD+ (R05290, EC 1.14.12.-). Catalysed by benzoate/toluate 1,2-dioxygenase subunit alpha: TK49_11680; benzoate/toluate 1,2-dioxygenase subunit beta: TK49_11675; benzoate/toluate 1,2-dioxygenase reductase component: TK49_11670.
4. cis-1,2-Dihydroxy-4-methylcyclohexa-3,5-diene-1-carboxylate => 4-Methylcatechol. cis-1,2-Dihydroxy-4-methylcyclohexa-3,5-diene-1-carboxylate + NAD+ <=> 4-Methylcatechol + CO2 + NADH + H+ (R05292, EC 1.3.1.67). Catalysed by dihydroxycyclohexadiene carboxylate dehydrogenase: benD.
5. New starting compound: o-Toluate => 1,2-Dihydroxy-6-methylcyclohexa-3,5-dienecarboxylate. o-Toluate + Oxygen + NADH + H+ <=> 1,2-Dihydroxy-6-methylcyclohexa-3,5-dienecarboxylate + NAD+ (R05428, EC 1.14.12.-). Catalysed by benzoate/toluate 1,2-dioxygenase subunit alpha: TK49_11680; benzoate/toluate 1,2-dioxygenase subunit beta: TK49_11675; benzoate/toluate 1,2-dioxygenase reductase component: TK49_11670.
6. 1,2-Dihydroxy-6-methylcyclohexa-3,5-dienecarboxylate => 2,3-Dihydroxytoluene. 1,2-Dihydroxy-6-methylcyclohexa-3,5-dienecarboxylate + NAD+ <=> 2,3-Dihydroxytoluene + NADH + CO2 + H+ (R05314, EC 1.3.1.68). Catalysed by dihydroxycyclohexadiene carboxylate dehydrogenase: benD.
7. New starting compound: m-Methylbenzoate => 1,6-Dihydroxy-5-methylcyclohexa-2,4-dienecarboxylate. m-Methylbenzoate + NADH + Oxygen + H+ <=> 1,6-Dihydroxy-5-methylcyclohexa-2,4-dienecarboxylate + NAD+ (R05665, EC 1.14.12.-). Catalysed by benzoate/toluate 1,2-dioxygenase subunit alpha: TK49_11680; benzoate/toluate 1,2-dioxygenase subunit beta: TK49_11675; benzoate/toluate 1,2-dioxygenase reductase component: TK49_11670.
8. 1,6-Dihydroxy-5-methylcyclohexa-2,4-dienecarboxylate => 2,3-Dihydroxytoluene. 1,6-Dihydroxy-5-methylcyclohexa-2,4-dienecarboxylate + NAD+ <=> 2,3-Dihydroxytoluene + CO2 + NADH + H+ (R05309, EC 1.3.1.-). Catalysed by dihydroxycyclohexadiene carboxylate dehydrogenase: benD.

Further reactions:
p-Tolualdehyde => Toluate. p-Tolualdehyde + NADP+ + H2O <=> Toluate + NADPH + H+ (R05289, EC 1.2.1.28). Catalysed by benzaldehyde dehydrogenase (NAD): TK49_14400.
2-Methylbenzaldehyde => o-Toluate. 2-Methylbenzaldehyde + NADP+ + H2O <=> o-Toluate + NADPH + H+ (R05663, EC 1.2.1.28). Catalysed by benzaldehyde dehydrogenase (NAD): TK49_14400.
3-Methylbenzaldehyde => m-Methylbenzoate. 3-Methylbenzaldehyde + NADP+ + H2O <=> m-Methylbenzoate + NADPH + H+ (R05664, EC 1.2.1.28). Catalysed by benzaldehyde dehydrogenase (NAD): TK49_14400.
2-Hydroxy-5-methyl-cis,cis-muconate <=> 2-Oxo-5-methyl-cis-muconate (R05389, EC 5.3.2.6). Catalysed by 4-oxalocrotonate tautomerase: TK49_08700, TK49_19385.
Toluate => cis-1,2-Dihydroxy-4-methylcyclohexa-3,5-diene-1-carboxylate. Toluate + Oxygen + NADPH + H+ <=> cis-1,2-Dihydroxy-4-methylcyclohexa-3,5-diene-1-carboxylate + NADP+ (R05291, EC 1.14.12.-). Catalysed by benzoate/toluate 1,2-dioxygenase subunit alpha: TK49_11680; benzoate/toluate 1,2-dioxygenase subunit beta: TK49_11675; benzoate/toluate 1,2-dioxygenase reductase component: TK49_11670.
cis-1,2-Dihydroxy-4-methylcyclohexa-3,5-diene-1-carboxylate => 4-Methylcatechol. cis-1,2-Dihydroxy-4-methylcyclohexa-3,5-diene-1-carboxylate + NADP+ <=> 4-Methylcatechol + CO2 + NADPH + H+ (R05293, EC 1.3.1.67). Catalysed by dihydroxycyclohexadiene carboxylate dehydrogenase: benD.

Modules complete in this genome:
Benzoate degradation, benzoate => catechol / methylbenzoate => methylcatechol (M00551)
